Chlorocyclohexane and chlorobenzene degradation - Buttiauxella ferragutiae
KEGG pathway bft00361
Organism: Buttiauxella ferragutiae (Prokaryotes > Bacteria > Enterobacteria > Buttiauxella)
Genes are placed on KEGG's reference pathway by orthology. The organism may not use every step.
Class: Metabolism > Xenobiotics biodegradation and metabolism

Reactions
* 2,5-Dichloro-carboxymethylenebut-2-en-4-olide => 2,5-Dichloro-4-oxohex-2-enedioate. 2,5-Dichloro-carboxymethylenebut-2-en-4-olide + H2O <=> 2,5-Dichloro-4-oxohex-2-enedioate (R06835, EC 3.1.1.45). Catalysed by carboxymethylenebutenolidase: MNO13_23330.
* cis-2-Chloro-4-carboxymethylenebut-2-en-1,4-olide => 2-Chloromaleylacetate. cis-2-Chloro-4-carboxymethylenebut-2-en-1,4-olide + H2O <=> 2-Chloromaleylacetate (R05511, EC 3.1.1.45). Catalysed by carboxymethylenebutenolidase: MNO13_23330.
* trans-4-Carboxymethylenebut-2-en-4-olide => 2-Maleylacetate. trans-4-Carboxymethylenebut-2-en-4-olide + H2O <=> 2-Maleylacetate (R06838, EC 3.1.1.45). Catalysed by carboxymethylenebutenolidase: MNO13_23330.
* 4-Chlorocatechol => 3-Chloro-cis,cis-muconate. 4-Chlorocatechol + Oxygen <=> 3-Chloro-cis,cis-muconate (R04258, EC 1.13.11.1). Catalysed by catechol 1,2-dioxygenase: catA (MNO13_06535).
* cis-4-Carboxymethylenebut-2-en-4-olide => 2-Maleylacetate. cis-4-Carboxymethylenebut-2-en-4-olide + H2O <=> 2-Maleylacetate (R03893, EC 3.1.1.45). Catalysed by carboxymethylenebutenolidase: MNO13_23330.
* 3-Chloro-cis,cis-muconate => Protoanemonin. 3-Chloro-cis,cis-muconate <=> Protoanemonin + Hydrochloric acid + CO2 (R05390, EC 5.5.1.1). Catalysed by muconate cycloisomerase: MNO13_06530.
* Protoanemonin => cis-Acetylacrylate. Protoanemonin + H2O <=> cis-Acetylacrylate (R05510, EC 3.1.1.45). Catalysed by carboxymethylenebutenolidase: MNO13_23330.
* Tetrachlorocatechol => Tetrachloro-cis,cis-muconate. Tetrachlorocatechol + Oxygen <=> Tetrachloro-cis,cis-muconate (R09134, EC 1.13.11.1). Catalysed by catechol 1,2-dioxygenase: catA.
* 2,3,5-Trichlorodienelactone => 2,3,5-Trichloromaleylacetate. 2,3,5-Trichlorodienelactone + H2O <=> 2,3,5-Trichloromaleylacetate (R09136, EC 3.1.1.45). Catalysed by carboxymethylenebutenolidase: MNO13_23330.
